Alanine, aspartate and glutamate metabolism - Hydrogenophilus thermoluteolus
KEGG pathway htl00250
Organism: Hydrogenophilus thermoluteolus (Prokaryotes > Bacteria > other Pseudomonadota > Hydrogenophilus)
Derived from the reference map by orthology, which does not show that the pathway is active here.
Class: Metabolism > Amino acid metabolism

## Reactions
Succinate semialdehyde => Succinate. Succinate semialdehyde + NAD+ + H2O <=> Succinate + NADH + H+ (R00713, EC 1.2.1.16). Catalysed by succinate-semialdehyde dehydrogenase / glutarate-semialdehyde dehydrogenase: HPTL_0898.
Succinate semialdehyde => Succinate. Succinate semialdehyde + NADP+ + H2O <=> Succinate + NADPH + H+ (R00714, EC 1.2.1.16, 1.2.1.79). Catalysed by succinate-semialdehyde dehydrogenase / glutarate-semialdehyde dehydrogenase: HPTL_0898.
L-Glutamate <=> Ammonia + 2-Oxoglutarate. L-Glutamate + NAD+ + H2O <=> 2-Oxoglutarate + Ammonia + NADH + H+ (R00243, EC 1.4.1.2). Catalysed by glutamate dehydrogenase: HPTL_0075.
L-Glutamate <=> Ammonia + 2-Oxoglutarate. L-Glutamate + NADP+ + H2O <=> 2-Oxoglutarate + Ammonia + NADPH + H+ (R00248, EC 1.4.1.13). Catalysed by glutamate synthase (NADPH) large chain: HPTL_1827; glutamate synthase (NADPH) small chain: HPTL_1826.
L-Glutamine + 2-Oxoglutarate => L-Glutamate. 2 L-Glutamate + NADP+ <=> L-Glutamine + 2-Oxoglutarate + NADPH + H+ (R00114, EC 1.4.1.13). Catalysed by glutamate synthase (NADPH) large chain: HPTL_1827; glutamate synthase (NADPH) small chain: HPTL_1826.
L-Glutamine => Ammonia + L-Glutamate. L-Glutamine + H2O <=> L-Glutamate + Ammonia (R00256, EC 6.3.5.5). Catalysed by carbamoyl-phosphate synthase large subunit: carB (HPTL_1190); carbamoyl-phosphate synthase small subunit: carA (HPTL_1191).
L-Glutamine => Carbamoyl phosphate. 2 ATP + L-Glutamine + HCO3- + H2O <=> 2 ADP + Orthophosphate + L-Glutamate + Carbamoyl phosphate (R00575, EC 6.3.5.5). Catalysed by carbamoyl-phosphate synthase large subunit: carB; carbamoyl-phosphate synthase small subunit: carA.
L-Glutamine => D-Glucosamine 6-phosphate. L-Glutamine + D-Fructose 6-phosphate <=> L-Glutamate + D-Glucosamine 6-phosphate (R00768, EC 2.6.1.16). Catalysed by glutamine---fructose-6-phosphate transaminase (isomerizing): HPTL_1697.
L-Glutamine => 5-Phosphoribosylamine. 5-Phosphoribosylamine + Diphosphate + L-Glutamate <=> L-Glutamine + 5-Phospho-alpha-D-ribose 1-diphosphate + H2O (R01072, EC 2.4.2.14). Catalysed by amidophosphoribosyltransferase: HPTL_1209.
L-Alanine <=> Pyruvate. L-Alanine + 2-Oxoglutarate <=> Pyruvate + L-Glutamate (R00258, EC 2.6.1.2). Catalysed by alanine-synthesizing transaminase: HPTL_1235.
L-Aspartate => Oxaloacetate. L-Aspartate + H2O + Oxygen <=> Oxaloacetate + Ammonia + Hydrogen peroxide (R00357, EC 1.4.3.16). Catalysed by L-aspartate oxidase: HPTL_0352.
L-Asparagine => L-Aspartate. L-Asparagine + H2O <=> L-Aspartate + Ammonia (R00485, EC 3.5.1.1). Catalysed by L-asparaginase: HPTL_1815.
L-Aspartate <=> L-Asparagine. ATP + L-Aspartate + L-Glutamine + H2O <=> AMP + Diphosphate + L-Asparagine + L-Glutamate (R00578, EC 6.3.5.4). Catalysed by asparagine synthase (glutamine-hydrolysing): HPTL_0134, HPTL_0226.
L-Aspartate => N6-(1,2-Dicarboxyethyl)-AMP. GTP + IMP + L-Aspartate <=> GDP + Orthophosphate + N6-(1,2-Dicarboxyethyl)-AMP (R01135, EC 6.3.4.4). Catalysed by adenylosuccinate synthase: purA (HPTL_0437).
N6-(1,2-Dicarboxyethyl)-AMP => Fumarate. N6-(1,2-Dicarboxyethyl)-AMP <=> Fumarate + AMP (R01083, EC 4.3.2.2). Catalysed by adenylosuccinate lyase: HPTL_0782.
L-Aspartate => N-Carbamoyl-L-aspartate. Carbamoyl phosphate + L-Aspartate <=> Orthophosphate + N-Carbamoyl-L-aspartate (R01397, EC 2.1.3.2). Catalysed by aspartate carbamoyltransferase catalytic subunit: pyrB (HPTL_1726).
L-Aspartate => N-(L-Arginino)succinate. ATP + L-Citrulline + L-Aspartate <=> AMP + Diphosphate + N-(L-Arginino)succinate (R01954, EC 6.3.4.5). Catalysed by argininosuccinate synthase: argG (HPTL_0451).
N-(L-Arginino)succinate => Fumarate. N-(L-Arginino)succinate <=> Fumarate + L-Arginine (R01086, EC 4.3.2.1). Catalysed by argininosuccinate lyase: HPTL_0564.
